Dioxin degradation - Sphingomonas panacisoli
KEGG pathway spai00621
Organism: Sphingomonas panacisoli (Prokaryotes > Bacteria > Alphaproteobacteria > Sphingomonas)
The steps and any description are KEGG's general ones. This genome's genes are matched to them by orthology.
Only part of this genome's gene assignments is listed here.
Class: Metabolism > Xenobiotics biodegradation and metabolism

## Reactions
- 2-Hydroxy-2,4-pentadienoate => 4-Hydroxy-2-oxopentanoate. 2-Hydroxy-2,4-pentadienoate + H2O <=> 4-Hydroxy-2-oxopentanoate (R02601, EC 4.2.1.80). Catalysed by 2-keto-4-pentenoate hydratase: FPZ24_10580.
